A KEGG organism pathway
Organism: Zhouia spongiae (Prokaryotes > Bacteria > Bacteroidota > Zhouia)
Projected from a reference pathway through KEGG orthologs, so not all of it need apply to this organism.

## Reaction sequence 1 (genes listed for only part of it)
(1) L-Aspartate => 4-Phospho-L-aspartate. ATP + L-Aspartate <=> ADP + 4-Phospho-L-aspartate (R00480, EC 2.7.2.4). Catalysed by aspartate kinase: MQE36_06675; bifunctional aspartokinase / homoserine dehydrogenase 1: thrA (MQE36_02010), thrA (MQE36_16380).
(2) 4-Phospho-L-aspartate => L-Aspartate 4-semialdehyde. L-Aspartate 4-semialdehyde + Orthophosphate + NADP+ <=> 4-Phospho-L-aspartate + NADPH + H+ (R02291, EC 1.2.1.11). Catalysed by aspartate-semialdehyde dehydrogenase: MQE36_05940.
(3) L-Aspartate 4-semialdehyde <=> L-Homoserine. L-Homoserine + NAD+ <=> L-Aspartate 4-semialdehyde + NADH + H+ (R01773, EC 1.1.1.3). Catalysed by bifunctional aspartokinase / homoserine dehydrogenase 1: thrA. Alternatively: L-Homoserine + NADP+ <=> L-Aspartate 4-semialdehyde + NADPH + H+ (R01775, EC 1.1.1.3). Catalysed by bifunctional aspartokinase / homoserine dehydrogenase 1: thrA.
(4) L-Homoserine <=> O-Succinyl-L-homoserine. Reaction R01777. No gene is listed for this step.
(5) O-Succinyl-L-homoserine => L-Cystathionine. Reaction R03260. No gene is listed for this step.
(6) From the product of step 3: L-Homoserine => O-Phospho-L-homoserine. ATP + L-Homoserine <=> ADP + O-Phospho-L-homoserine (R01771, EC 2.7.1.39). Catalysed by homoserine kinase: MQE36_16385.
(7) O-Phospho-L-homoserine => L-Cystathionine. Reaction R13363. No gene is listed for this step.
(8) L-Cystathionine => L-Homocysteine. L-Cystathionine + H2O <=> L-Homocysteine + Ammonia + Pyruvate (R01286, EC 4.4.1.13). Catalysed by cysteine-S-conjugate beta-lyase: MQE36_03765, MQE36_12095.
(9) L-Homocysteine => L-Methionine. 5-Methyltetrahydrofolate + L-Homocysteine <=> Tetrahydrofolate + L-Methionine (R00946, EC 2.1.1.13). Catalysed by 5-methyltetrahydrofolate--homocysteine methyltransferase: metH (MQE36_01975), MQE36_01980. Alternatively: 5-Methyltetrahydropteroyltri-L-glutamate + L-Homocysteine <=> Tetrahydropteroyltri-L-glutamate + L-Methionine (R04405, EC 2.1.1.14). Catalysed by 5-methyltetrahydropteroyltriglutamate--homocysteine methyltransferase: metE (MQE36_06260).

## Reaction sequence 2 (genes listed for only part of it)
(1) L-Methionine => S-Adenosyl-L-methionine. Orthophosphate + Diphosphate + S-Adenosyl-L-methionine <=> ATP + L-Methionine + H2O (R00177, EC 2.5.1.6). Catalysed by S-adenosylmethionine synthetase: metK (MQE36_02020).
(2) S-Adenosyl-L-methionine => S-Adenosyl-L-homocysteine. Reaction R04858. No gene is listed for this step.
(3) S-Adenosyl-L-homocysteine => L-Homocysteine. S-Adenosyl-L-homocysteine + H2O <=> Adenosine + L-Homocysteine (R00192, EC 3.13.2.1). Catalysed by adenosylhomocysteinase: ahcY (MQE36_04090).
(4) L-Serine + L-Homocysteine => L-Cystathionine. L-Serine + L-Homocysteine <=> L-Cystathionine + H2O (R01290, EC 4.2.1.22). Catalysed by cystathionine beta-synthase: MQE36_13005, MQE36_14990.

## Further reactions
  L-Serine <=> O-Acetyl-L-serine. L-Serine + Acetyl-CoA <=> O-Acetyl-L-serine + CoA (R00586, EC 2.3.1.30). Catalysed by serine O-acetyltransferase: MQE36_13135.
  L-Methionine => Methanethiol. L-Methionine + H2O <=> Methanethiol + Ammonia + 2-Oxobutanoate (R00654, EC 4.4.1.11). Catalysed by methionine-gamma-lyase: MQE36_12240.
  Methanethiol => L-Methionine. O-Acetyl-L-homoserine + Methanethiol <=> L-Methionine + Acetate (R00651, EC 2.5.1.49). Catalysed by O-acetylhomoserine (thiol)-lyase: MQE36_02015.
  O-Acetyl-L-homoserine => L-Homocysteine. O-Acetyl-L-homoserine + Hydrogen sulfide <=> L-Homocysteine + Acetate (R01287, EC 2.5.1.49). Catalysed by O-acetylhomoserine (thiol)-lyase: MQE36_02015.
  O-Acetyl-L-homoserine => L-Homocysteine. O-Acetyl-L-homoserine + Thiosulfate + Thioredoxin + H+ <=> L-Homocysteine + Sulfite + Thioredoxin disulfide + Acetate (R02026). Catalysed by O-acetylhomoserine (thiol)-lyase: MQE36_02015.
  2-Oxobutanoate <=> (S)-2-Aminobutanoate. (S)-2-Aminobutanoate + 2-Oxoglutarate <=> 2-Oxobutanoate + L-Glutamate (R10991, EC 2.6.1.42). Catalysed by branched-chain amino acid aminotransferase: MQE36_09770, MQE36_11860.
  O-Succinyl-L-homoserine => L-Homocysteine. O-Succinyl-L-homoserine + Hydrogen sulfide <=> L-Homocysteine + Succinate (R01288, EC 2.5.1.-). Catalysed by O-succinylhomoserine sulfhydrylase: MQE36_02005.
  L-Cysteine <=> Pyruvate. L-Cysteine + H2O <=> Hydrogen sulfide + Pyruvate + Ammonia (R00782, EC 4.4.1.13). Catalysed by cysteine-S-conjugate beta-lyase: MQE36_03765, MQE36_12095.
  3-Sulfino-L-alanine => 3-Sulfinylpyruvate. 3-Sulfino-L-alanine + 2-Oxoglutarate <=> 3-Sulfinylpyruvate + L-Glutamate (R02619, EC 2.6.1.1). Catalysed by aspartate aminotransferase: MQE36_01280, MQE36_09480.
  Mercaptopyruvate => Pyruvate. Mercaptopyruvate + Thioredoxin <=> Hydrogen sulfide + Pyruvate + Thioredoxin disulfide (R03105, EC 2.8.1.2). Catalysed by thiosulfate/3-mercaptopyruvate sulfurtransferase: MQE36_14320.
  L-Cysteine <=> Mercaptopyruvate. L-Cysteine + 2-Oxoglutarate <=> Mercaptopyruvate + Glutamate (R00896, EC 2.6.1.1). Catalysed by aspartate aminotransferase: MQE36_01280, MQE36_09480.
  L-Cysteate <=> 3-Sulfopyruvate. L-Cysteate + 2-Oxoglutarate <=> 3-Sulfopyruvate + L-Glutamate (R02433, EC 2.6.1.1). Catalysed by aspartate aminotransferase: MQE36_01280, MQE36_09480.
  L-Cystine => Thiocysteine. L-Cystine + H2O <=> Pyruvate + Ammonia + Thiocysteine (R02408, EC 4.4.1.13). Catalysed by cysteine-S-conjugate beta-lyase: MQE36_03765, MQE36_12095.
  L-Serine => Dehydroalanine. L-Serine <=> Dehydroalanine + H2O (R00590, EC 4.3.1.17). Catalysed by L-serine dehydratase: MQE36_12710.
  O-Phospho-L-serine <=> 3-Phosphonooxypyruvate. O-Phospho-L-serine + 2-Oxoglutarate <=> 3-Phosphonooxypyruvate + L-Glutamate (R04173, EC 2.6.1.52). Catalysed by phosphoserine aminotransferase: serC (MQE36_13610).
  3-Phosphonooxypyruvate <=> 3-Phospho-D-glycerate. 3-Phospho-D-glycerate + NAD+ <=> 3-Phosphonooxypyruvate + NADH + H+ (R01513, EC 1.1.1.95). Catalysed by D-3-phosphoglycerate dehydrogenase / 2-oxoglutarate reductase: MQE36_06645, MQE36_13615.
  O-Acetyl-L-serine => S-Sulfo-L-cysteine. O-Acetyl-L-serine + Thiosulfate <=> S-Sulfo-L-cysteine + Acetate (R03132, EC 2.5.1.144). Catalysed by S-sulfo-L-cysteine synthase (O-acetyl-L-serine-dependent): cysM (MQE36_13130).
  L-Methionine S-oxide => L-Methionine. L-Methionine + Thioredoxin disulfide + H2O <=> L-Methionine S-oxide + Thioredoxin (R02025, EC 1.8.4.14). Catalysed by L-methionine (R)-S-oxide reductase: MQE36_07500.
  (2R)-3-Sulfolactate <=> 3-Sulfopyruvate. (2R)-3-Sulfolactate + NAD+ <=> 3-Sulfopyruvate + NADH + H+ (R07136, EC 1.1.1.37). Catalysed by malate dehydrogenase: mdh (MQE36_09230).

## Compounds on the reference map, across all species
S-Adenosyl-L-methionine; S-Adenosyl-L-homocysteine; Pyruvate; L-Alanine; L-Aspartate; Glutathione; Sulfate; L-Serine; L-Methionine; Sulfite; L-Cysteine; 2-Oxobutanoate; L-Homocysteine; 5'-Methylthioadenosine; 3-Phospho-D-glycerate; L-Homoserine; Hydrogen sulfide; Methanethiol; L-Aspartate 4-semialdehyde; L-Cystine; L-Cysteate; 3-Sulfino-L-alanine; D-Cysteine; Mercaptopyruvate; O-Acetyl-L-serine; O-Phospho-L-serine; O-Acetyl-L-homoserine; O-Phospho-L-homoserine; O-Succinyl-L-homoserine; S-Adenosylmethioninamine; 4-Methylthio-2-oxobutanoic acid; 1-Aminocyclopropane-1-carboxylate; L-Homocystine; Thiocysteine; Dehydroalanine; L-Cystathionine; (S)-2-Aminobutanoate; L-Methionine S-oxide; 4-Phospho-L-aspartate; 5-Methylthio-D-ribose; N-Formylmethionine; 3-Phosphonooxypyruvate; S-Inosyl-L-homocysteine; S-Ribosyl-L-homocysteine; S-Methyl-5-thio-D-ribose 1-phosphate; S-Methyl-5-thio-D-ribulose 1-phosphate; Nicotianamine; Aminoacyl-L-methionine; S-Glutathionyl-L-cysteine; 3-Sulfinylpyruvate; 3-Sulfopyruvate; 3-Mercaptolactate; S-Sulfo-L-cysteine; Ethylene; 3-(Methylthio)propanoate; Sulfur dioxide; 1-Deoxy-D-xylulose 5-phosphate; HSO3-; (S)-3-Sulfolactate; (2R)-3-Sulfolactate; 1,2-Dihydroxy-5-(methylthio)pent-1-en-3-one; 2,3-Diketo-5-methylthiopentyl-1-phosphate; 2-Hydroxy-3-keto-5-methylthiopentenyl-1-phosphate; N-Acyl-L-homoserine lactone; 5'-S-Methyl-5'-thioinosine; gamma-L-Glutamyl-L-2-aminobutyrate; Ophthalmate; S-Methyl-1-thio-D-xylulose 5-phosphate

The pathway described above: Cysteine and methionine metabolism - Zhouia spongiae
KEGG pathway zsp00270
Class: Metabolism > Amino acid metabolism

Cysteine and methionine are sulfur-containing amino acids. Cysteine is synthesized from serine through different pathways in different organism groups. In bacteria and plants, cysteine is converted from serine (via acetylserine) by transfer of hydrogen sulfide. In animals, methionine-derived homocysteine is used as sulfur source and its condensation product with serine (cystathionine) is converted to cysteine. Cysteine is metabolized to pyruvate in multiple routes. Methionine is an essential amino acid, which animals cannot synthesize. In bacteria and plants, methionine is synthesized from aspartate. S-Adenosylmethionine (SAM), synthesized from methionine and ATP, is a methyl group donor in many important transfer reactions including DNA methylation for regulation of gene expression. SAM may also be used to regenerate methionine in the methionine salvage pathway.

## Related pathways
  Glycolysis / Gluconeogenesis; Alanine, aspartate and glutamate metabolism; Glycine, serine and threonine metabolism; Valine, leucine and isoleucine biosynthesis; Taurine and hypotaurine metabolism; Glutathione metabolism; Pyruvate metabolism; Propanoate metabolism; Pantothenate and CoA biosynthesis; Terpenoid backbone biosynthesis; Sulfur metabolism
